Organism: Rattus norvegicus (translated from human by orthology)
Evidence: text mining, prediction, high-throughput screens or automatic expansion of pathway diagrams; not curated as such by hand

Text-mined or predicted regulation:
1. Transcription factors without a cited paper, each regulates transcription of [this gene product]: A0A8I5ZMQ8, Egr1, Esr1, Foxa1, Gata2, Gata3, Hnf4a, Tal1, Tfap2c [PAZAR, DoRothEA confidence D]; A6IHU9 [ARACNe-GTEx, PAZAR, DoRothEA confidence D]

Target: Arhgef26
Identifier: D4A1D2